Fatty acid biosynthesis in Olsenella porci

Class: Lipid metabolism. Proteins placed by automatic annotation (unreviewed entries).

Other members. Genes: acpP (FYJ68_03370, A0A6N7XCU5)
